Clusters of the STRING functional association network
Organism: Roseburia faecis

Mixed, incl. Acetyltransferase (GNAT) domain, and NUDIX domain: CUN10232.1, CUN10247.1, CUN10260.1, ysnE, CUN10289.1
Mixed, incl. Armadillo-type fold, and Nucleobase transport: xlyA, CUN10395.1, codB, mepA_14, CUN10449.1, kptA
Mixed, incl. Toxin-antitoxin complex, and N-acyltransferase activity: CUM71449.1, CUM71464.1, CUM71476.1, CUM71487.1, CUM71501.1, CUM71565.1, CUM71578.1, xerC_1, CUM71600.1, CUM71614.1, CUM71625.1, CUM71635.1, CUM78578.1, CUM78638.1, CUM78653.1, CUM78669.1, CUM87745.1, CUM87758.1, CUM89108.1, CUM89119.1, yafQ, ydaF_1, yvbK, CUM89192.1, dinJ, CUM93151.1, CUM93164.1, CUM96255.1, CUM96270.1, CUM96278.1, CUN16030.1, CUN16038.1, tnpR_3, CUN16138.1, CUN16149.1, CUN16160.1, CUN16189.1, CUN16197.1, ypeA_2, CUN16219.1, CUN16230.1, CUN16242.1, CUN16253.1, CUN16737.1, CUN21144.1, yoeB, CUN21157.1, CUN21166.1, CUN21172.1
Mixed, incl. Toxin-antitoxin system, RelE/ParE toxin domain superfamily, and RelB antitoxin/Antitoxin DinJ: CUM71565.1, CUM71578.1, xerC_1, CUM71600.1, CUM71614.1, CUM71625.1, CUM71635.1, CUM87745.1, CUM87758.1, CUM89108.1, CUM89119.1, yafQ, ydaF_1, yvbK, CUM89192.1, dinJ, CUM93151.1, CUM93164.1, CUN16030.1, CUN16038.1, CUN16737.1, CUN21144.1, yoeB, CUN21157.1, CUN21166.1, CUN21172.1
Mixed, incl. Toxin-antitoxin system, RelE/ParE toxin domain superfamily, and RelB antitoxin/Antitoxin DinJ: CUM71565.1, CUM71578.1, xerC_1, CUM71600.1, CUM71614.1, CUM71625.1, CUM71635.1, CUM87745.1, CUM87758.1, CUM89192.1, dinJ, CUM93151.1, CUM93164.1, CUN16030.1, CUN16038.1, CUN21144.1, yoeB, CUN21157.1, CUN21166.1, CUN21172.1
Mixed, incl. Antitoxin Phd_YefM, type II toxin-antitoxin system, and ParE toxin of type II toxin-antitoxin system, parDE: CUM87745.1, CUM87758.1, CUM89192.1, dinJ, CUM93151.1, CUM93164.1, CUN16030.1, CUN16038.1, CUN21144.1, yoeB, CUN21157.1, CUN21166.1, CUN21172.1
ParE toxin of type II toxin-antitoxin system, parDE, and RelB antitoxin: CUM89192.1, dinJ, CUM93151.1, CUM93164.1, CUN16030.1, CUN16038.1
Mixed, incl. Core-binding (CB) domain, and RelB antitoxin/Antitoxin DinJ: xerC_1, CUM71600.1, CUM71614.1, CUM71625.1, CUM71635.1
Mixed, incl. Peptidyl-serine acetylation, and RelB antitoxin: CUM89108.1, CUM89119.1, yafQ, ydaF_1, yvbK, CUN16737.1
DNA polymerase complex, and Helix-hairpin-helix motif: dnaE, CUM88059.1, dnaX_1, polC_3, dnaX_2
Mixed, incl. N-acyltransferase activity, and Rad50/SbcC-type AAA domain: CUM71449.1, CUM71464.1, CUM71476.1, CUM71487.1, CUM71501.1, tnpR_3, CUN16138.1, CUN16149.1, CUN16160.1, CUN16189.1, CUN16197.1, ypeA_2, CUN16219.1, CUN16230.1, CUN16242.1, CUN16253.1
Mixed, incl. Acetyltransferase (GNAT) domain, and Met-10+ like-protein: tnpR_3, CUN16138.1, CUN16149.1, CUN16160.1, CUN16197.1, ypeA_2, CUN16219.1, CUN16230.1, CUN16242.1, CUN16253.1
Acetyltransferase (GNAT) domain, and Met-10+ like-protein: CUN16197.1, ypeA_2, CUN16219.1, CUN16230.1, CUN16242.1
Rad50/SbcC-type AAA domain, and Arginine biosynthesis: CUM71464.1, CUM71476.1, CUM71487.1, CUM71501.1, CUN16189.1
Mostly uncharacterized, incl. NUDIX hydrolase domain, and Radical SAM superfamily: CUM73330.1, idi_1, ycfH, CUM73370.1, CUM73381.1, CUM73404.1, CUM74096.1, mutX, fieF, CUN05358.1, CUN05374.1, CUN05395.1, CUN05411.1, CUN05444.1, CUN05461.1, CUN13278.1, CUN13288.1, CUN13301.1
Mixed, incl. Phosphodiesterase MJ0936/Vps29, and Phospholipase C/D: fieF, CUN05358.1, CUN05374.1, CUN05395.1, CUN05411.1, CUN05444.1, CUN05461.1, CUN13278.1, CUN13288.1, CUN13301.1
Mixed, incl. Phospholipase C/D, and Major Facilitator Superfamily: fieF, CUN05358.1, CUN05374.1, CUN05395.1, CUN05411.1
Mixed, incl. Radical SAM superfamily, and Protein of unknown function (DUF1292): CUM73330.1, ycfH, CUM73370.1, CUM73381.1, CUM73404.1, CUM74096.1
Mixed, incl. Maltose acetyltransferase, and Serine-type endopeptidase activity: CUM70893.1, CUM70907.1, CUM70919.1, CUM70929.1, lacA_1
Mixed, incl. beta-Lactam resistance, and Cytoskeleton-dependent cytokinesis: mecR1_1, blaI_1, CUM71787.1, CUM71866.1, CUM71879.1, mecI, blaR1_1, CUM71915.1, CUM72849.1, CUM72893.1, blaI_2, blaR1_2, CUM84945.1, ecsA_1, CUM84976.1, CUM84989.1, CUM85001.1, CUM85159.1, CUM87526.1, CUM92355.1, CUM92370.1, CUM92379.1, CUM92388.1, CUM92492.1, CUM92504.1, CUM92519.1, CUM92534.1, CUM93882.1, CUM94158.1, CUM94169.1, CUN08293.1, rlmL_2, CUN09495.1, mecR1_2, CUN09519.1, CUN09532.1, CUN09541.1, CUN09551.1, CUN09563.1, CUN09577.1, CUN09591.1, CUN09610.1, CUN09617.1, CUN09631.1, CUN18048.1, blaI_3, mecR1_3, CUN18080.1, CUN18089.1, CUN18577.1, CUN18583.1
Mixed, incl. beta-Lactam resistance, and Cytoskeleton-dependent cytokinesis: mecR1_1, blaI_1, CUM71787.1, CUM71866.1, CUM71879.1, mecI, blaR1_1, CUM71915.1, blaI_2, blaR1_2, CUM84945.1, ecsA_1, CUM84976.1, CUM84989.1, CUM85001.1, CUN08293.1, rlmL_2, CUN09495.1, mecR1_2, CUN09519.1, CUN09532.1, CUN09541.1, CUN09551.1, CUN09563.1, CUN09577.1, CUN09591.1, CUN18048.1, blaI_3, mecR1_3, CUN18080.1, CUN18089.1, CUN18577.1, CUN18583.1
Mixed, incl. beta-Lactam resistance, and Cytoskeleton-dependent cytokinesis: mecR1_1, blaI_1, CUM71787.1, CUM71866.1, CUM71879.1, mecI, blaR1_1, CUM71915.1, blaI_2, blaR1_2, CUM84945.1, ecsA_1, CUM84976.1, CUM84989.1, CUM85001.1, CUN08293.1, rlmL_2, CUN18048.1, blaI_3, mecR1_3, CUN18080.1, CUN18089.1, CUN18577.1, CUN18583.1
Mixed, incl. Penicillinase repressor, and Peptidase M56: mecR1_1, blaI_1, CUM71787.1, mecI, blaR1_1, blaI_2, blaR1_2, CUM84945.1, ecsA_1, CUM84976.1, CUM84989.1, CUM85001.1, CUN08293.1, rlmL_2, CUN18048.1, blaI_3, mecR1_3, CUN18080.1, CUN18089.1
Mixed, incl. Penicillinase repressor, and Peptidase M56: mecR1_1, blaI_1, mecI, blaR1_1, blaI_2, blaR1_2, CUM84945.1, ecsA_1, CUM84976.1, CUM84989.1, CUM85001.1, CUN08293.1, blaI_3, mecR1_3
Penicillinase repressor, and Peptidase M56: mecR1_1, blaI_1, mecI, blaR1_1, blaI_3, mecR1_3
Excinuclease ABC activity, and DNA helicase, UvrD/REP type: uvrC, uvrA_1, pcrA, uvrB, uvrA_2, helD, yjcD
Mixed, incl. Acetyltransferase (GNAT) domain, and Uracil DNA N-glycosylase activity: CUM84945.1, ecsA_1, CUM84976.1, CUM84989.1, CUM85001.1
Mixed, incl. Protein of unknown function DUF6612, and Protein of unknown function DUF4869: CUN09495.1, mecR1_2, CUN09519.1, CUN09532.1, CUN09541.1, CUN09551.1
Mixed, incl. Zinc-ribbon domain, and Transcriptional regulator TetR, C-terminal, Firmicutes type: CUM72849.1, CUM72893.1, CUM85159.1, CUM87526.1, CUM92355.1, CUM92370.1, CUM92379.1, CUM92388.1, CUM92492.1, CUM92504.1, CUM92519.1, CUM92534.1, CUM93882.1, CUM94158.1, CUM94169.1, CUN09610.1, CUN09617.1, CUN09631.1
Mixed, incl. Acetyltransferase (GNAT) family, and Infection with Mycobacterium tuberculosis: CUM85159.1, CUM87526.1, CUN09610.1, CUN09617.1, CUN09631.1
Mixed, incl. Transcriptional regulator TetR, C-terminal, Firmicutes type, and Calcium ion binding: CUM72849.1, CUM72893.1, CUM92492.1, CUM92504.1, CUM92519.1, CUM92534.1, CUM93882.1
Mixed, incl. Potassium ion transport, and ABC transporter substrate binding protein: ecfA1_1, CUM69234.1, CUM69245.1, potA_2, CUN07167.1, CUN07180.1, pbuG, trkG, trkA, cysA_2, CUN17560.1, yvoA_1, znuC_2, CUN17596.1, ktrA, ktrB, CUN17924.1, yvoA_2
Transcription regulator HTH, GntR, and ABC transporter-like, ATP-binding domain: cysA_2, CUN17560.1, yvoA_1, znuC_2, CUN17596.1
ABC transporter substrate binding protein, and ABC transporter, permease: ecfA1_1, CUM69234.1, CUM69245.1, potA_2, CUN07167.1, CUN07180.1
Mixed, incl. LytTr DNA-binding domain, and Protein histidine kinase activity: CUM72949.1, yehT_1, CUM80821.1, CUM80911.1, agrA_1, CUM83456.1, CUM83517.1, immR_2, mrkE, CUM84306.1, CUM84327.1, CUM84340.1, CUM84351.1, CUM97623.1, lytR_1, CUM97646.1, CUM97680.1, CUM97691.1, CUM97705.1, CUM97715.1, CUM97728.1, CUM99038.1, CUM99049.1, CUM99062.1, lytR_2, CUM99089.1, dpiB, lytR_3, yehT_3, CUN18445.1, yehT_4, CUN18507.1, CUN18514.1, CUN18524.1, CUN18533.1, CUN18540.1, CUN18546.1, CUN18553.1, CUN18562.1, yehT_5, CUN19950.1, CUN19957.1, CUN19962.1, citA, CUN19980.1, CUN19989.1, CUN19995.1, CUN20004.1, CUN20010.1, CUN20017.1, CUN20026.1, CUN20030.1, CUN20038.1, CUN20043.1, CUN20212.1, CUN20220.1, CUN20230.1, agrA_2, lytR_4, CUN21632.1
Mixed, incl. LytTr DNA-binding domain, and Sensor histidine kinase NatK, C-terminal domain: CUM72949.1, yehT_1, CUM80821.1, CUM80911.1, agrA_1, CUM83456.1, CUM83517.1, immR_2, mrkE, CUM84306.1, CUM84327.1, CUM84340.1, CUM84351.1, CUM97623.1, lytR_1, CUM97646.1, CUM97680.1, CUM97691.1, CUM97705.1, CUM97715.1, CUM97728.1, CUM99038.1, CUM99049.1, CUM99062.1, lytR_2, CUM99089.1, dpiB, lytR_3, yehT_3, CUN18445.1, yehT_4, CUN18507.1, CUN18514.1, CUN18524.1, CUN18533.1, CUN18540.1, CUN18546.1, CUN18553.1, CUN18562.1, CUN20212.1, CUN20220.1, CUN20230.1, agrA_2, lytR_4, CUN21632.1
Mixed, incl. LytTr DNA-binding domain, and Sensor histidine kinase NatK, C-terminal domain: CUM72949.1, yehT_1, CUM80821.1, CUM80911.1, agrA_1, CUM83456.1, CUM83517.1, immR_2, mrkE, CUM84306.1, CUM84327.1, CUM84340.1, CUM84351.1, CUM97623.1, lytR_1, CUM97646.1, CUM97680.1, CUM97691.1, CUM97705.1, CUM97715.1, CUM97728.1, CUM99038.1, CUM99049.1, CUM99062.1, lytR_2, CUM99089.1, dpiB, lytR_3, yehT_3, CUN18445.1, CUN20212.1, CUN20220.1, CUN20230.1, agrA_2, lytR_4, CUN21632.1
Mixed, incl. LytTr DNA-binding domain, and Quorum sensing: CUM72949.1, yehT_1, CUM80821.1, CUM80911.1, agrA_1, CUM83456.1, CUM83517.1, immR_2, mrkE, CUM84306.1, CUM84327.1, CUM84340.1, CUM84351.1, CUM99038.1, CUM99049.1, CUM99062.1, lytR_2, CUM99089.1, dpiB, lytR_3, yehT_3, CUN18445.1, lytR_4, CUN21632.1
Mixed, incl. LytTr DNA-binding domain, and Accessory gene regulator B: CUM72949.1, yehT_1, CUM80821.1, CUM80911.1, agrA_1, CUM83456.1, CUM83517.1, CUM99038.1, CUM99049.1, CUM99062.1, lytR_2, CUM99089.1, dpiB, lytR_3, yehT_3, CUN18445.1, lytR_4, CUN21632.1
Mixed, incl. Accessory gene regulator B, and LytTR DNA-binding domain: CUM72949.1, yehT_1, CUM80821.1, CUM80911.1, agrA_1, CUM83456.1, CUM83517.1, CUM99038.1, dpiB, lytR_3, yehT_3, CUN18445.1
